# Photosynthesis > calvin cycle > ribulose-1,5-bisphosphat carboxylase/oxygenase (RuBisCo) activity > RuBisCo assembly > auxiliary co-chaperone (CPN10)

Organism: Zea mays
Source: MapMan bin assignment (PLAZA 5.0)

Genes assigned to this bin (3):
- LOC100273606 (CHL-CPN10)
- LOC100381273 (chloroplast chaperonin 10)
- Zm00001eb071630

Identifier: 1.2.1.2.3
Parent bin: Photosynthesis > calvin cycle > ribulose-1,5-bisphosphat carboxylase/oxygenase (RuBisCo) activity > RuBisCo assembly
